Propanoate metabolism - Komagataeibacter diospyri MI2
KEGG pathway kdo00640
Organism: Komagataeibacter diospyri MI2
Projected from a reference pathway through KEGG orthologs, so not all of it need apply to this organism.
Only part of this genome's gene assignments is listed here.
Class: Metabolism > Carbohydrate metabolism

## Reactions
  Acetyl-CoA => Malonyl-CoA. ATP + Acetyl-CoA + HCO3- <=> ADP + Orthophosphate + Malonyl-CoA (R00742, EC 6.4.1.2). Catalysed by acetyl-CoA carboxylase, biotin carboxylase subunit: accC (ACE2AA_12165).
